Fatty Acid Degradation in Nocardia huaxiensis
Subsystem of 2755382.3 (emmamglass/ProbioticsAndWomensHealth), a genome-scale metabolic model of Nocardia huaxiensis. It holds 12 reactions and 112 genes.
The model file names no subsystems; reactions are grouped by the subsystem or pathway that their identifiers have in BiGG, VMH, KEGG or MetaCyc, so a group may be only a fragment of its pathway.
The model names genes by KEGG entries, such as mdr:MDOR_39540. These are probably homologs, not this organism's own genes.

- Butyryl-CoA + FAD ⇌ Crotonyl-CoA + FADH2 in the cytosol. Butanoyl-CoA:oxygen 2-oxidoreductase (EC 1.3.3.6, 1.3.8.1, 1.3.99.-), encoded by mdr:MDOR_39540 or scya:EJ357_09645 or cdo:CDOO_09020 or rpa:RPA4798 or nsr:NS506_01180 or rpa:RPA1710 or aol:S58_21410 or msr:AU15_13745 or nsr:NS506_03296 or reh:H16_B0752 or rpa:RPA1708 or ptb:DER53_04220 or psee:FRP1_20730 or nod:FOH10_16085 or ctc:CTC_01387 or cub:BJK06_16060 or rha:RHA1_ro10306 or nod:FOH10_11530 or nod:FOH10_29035 or bmb:BruAb1_1314 or gom:D7316_00515 or nsr:NS506_04634 or gps:C427_1949 or mrh:MycrhN_4251 or psey:GU243_03785 or boz:DBV39_08730 or sphk:SKP52_13620 or rpa:RPA1709 or fre:Franean1_4497 or nsr:NS506_02531 or nod:FOH10_11645 or jeo:JMA_30560 or nsr:NS506_04828 or rrs:RoseRS_2972 or nod:FOH10_33605.
- H2O + Crotonyl-CoA ⇌ (S)-3-Hydroxybutyryl-CoA in the cytosol. Probable Enoyl-Coa Hydratase/Isomerase (EC 4.2.1.-, 4.2.1.17, 4.2.1.55), encoded by nah:F5544_01515 or nsr:NS506_07230 or nsr:NS506_00351 or fri:FraEuI1c_2791 or nsr:NS506_00412 or dex:HWD60_13890 or nad:NCTC11293_01271 or sle:sle_64300 or nod:FOH10_33520 or nsr:NS506_05844 or nsr:NS506_02014 or sct:SCAT_p0756 or nsr:NS506_06680 or mcht:MCHIJ_42380 or roa:Pd630_LPD04270 or nsr:NS506_07648 or nsr:NS506_01275 or bfz:BAU07_12480 or nod:FOH10_25175 or nod:FOH10_01020 or deu:DBW_0436 or nbr:O3I_003940 or nod:FOH10_27590 or nno:NONO_c40380 or nsr:NS506_02395 or nod:FOH10_30155.
- (S)-3-Hydroxybutyryl-CoA ⇌ (R)-3-Hydroxybutanoyl-CoA in the cytosol. (S)-3-Hydroxybutanoyl-CoA 3-epimerase (EC 5.1.2.3), encoded by nah:F5544_01515 or sle:sle_64300 or nbr:O3I_003940 or nod:FOH10_30155.
- NAD + (S)-3-Hydroxybutyryl-CoA ⇌ NADH + H+ + Acetoacetyl-CoA in the cytosol. Long-Chain-3-Hydroxyacyl-Coa Dehydrogenase (EC 1.1.1.211, 1.1.1.35), encoded by nah:F5544_01515 or cbw:RR42_s3042 or sle:sle_64300 or nod:FOH10_24390 or nbr:O3I_003940 or nod:FOH10_30155.
- 2 Acetyl-CoA ⇌ Acetoacetyl-CoA + CoA in the cytosol. Acetyl-Coa C-Acyltransferase, Putative / 3-Ketoacyl-Coa Thiolase, Putative (EC 2.3.1.9), encoded by nsr:NS506_01055 or bsol:FSW04_02155 or bhz:ACR54_02418 or ntp:CRH09_19100 or nod:FOH10_31985 or nno:NONO_c02860 or nsr:NS506_01756 or nbr:O3I_003935 or reh:H16_A2148 or nod:FOH10_30160 or sjp:SJA_C1-02090 or loki:Lokiarch_21030 or nsr:NS506_01281 or nod:FOH10_12970 or gta:BCM27_17730 or nsr:NS506_01299 or nsr:NS506_01302 or nod:FOH10_26805 or asd:AS9A_0436 or nod:FOH10_24895 or nsr:NS506_05493 or psuu:Psuf_001530 or noo:FE634_01030 or ase:ACPL_5738.
- FAD + H+ + Glutaryl-CoA ⇌ CO2 + Crotonyl-CoA + FADH2 in the cytosol. Glutaryl-CoA:(acceptor) 2,3-oxidoreductase (decarboxylating) (EC 1.3.99.7), encoded by nod:FOH10_02320.
- (2E)-Dodecenoyl-CoA + FADH2 → Lauroyl-CoA + FAD in the cytosol. Lauroyl-CoA:(acceptor) 2,3-oxidoreductase (EC 1.3.3.6, 1.3.99.-, 1.3.99.13), encoded by mdr:MDOR_39540 or cdo:CDOO_09020 or rpa:RPA4798 or nsr:NS506_01180 or rpa:RPA1710 or aol:S58_21410 or msr:AU15_13745 or nsr:NS506_03296 or rpa:RPA1708 or psee:FRP1_20730 or nod:FOH10_16085 or cub:BJK06_16060 or rha:RHA1_ro10306 or nod:FOH10_11530 or nod:FOH10_29035 or gom:D7316_00515 or nsr:NS506_04634 or mrh:MycrhN_4251 or psey:GU243_03785 or boz:DBV39_08730 or sphk:SKP52_13620 or rpa:RPA1709 or fre:Franean1_4497 or nsr:NS506_02531 or nod:FOH10_11645 or nsr:NS506_04828 or rrs:RoseRS_2972 or nod:FOH10_33605.
- (2E)-Octenoyl-CoA + FADH2 → Octanoyl-CoA + FAD in the cytosol. Octanoyl-CoA:oxygen 2-oxidoreductase (EC 1.3.3.6, 1.3.99.-, 1.3.99.13), encoded by mdr:MDOR_39540 or cdo:CDOO_09020 or rpa:RPA4798 or nsr:NS506_01180 or rpa:RPA1710 or aol:S58_21410 or msr:AU15_13745 or nsr:NS506_03296 or rpa:RPA1708 or psee:FRP1_20730 or nod:FOH10_16085 or cub:BJK06_16060 or rha:RHA1_ro10306 or nod:FOH10_11530 or nod:FOH10_29035 or gom:D7316_00515 or nsr:NS506_04634 or mrh:MycrhN_4251 or psey:GU243_03785 or boz:DBV39_08730 or sphk:SKP52_13620 or rpa:RPA1709 or fre:Franean1_4497 or nsr:NS506_02531 or nod:FOH10_11645 or nsr:NS506_04828 or rrs:RoseRS_2972 or nod:FOH10_33605.
- (2E)-Decenoyl-CoA + FADH2 → Decanoyl-CoA + FAD in the cytosol. Decanoyl-CoA:(acceptor) 2,3-oxidoreductase (EC 1.3.3.6, 1.3.99.-, 1.3.99.13), encoded by mdr:MDOR_39540 or cdo:CDOO_09020 or rpa:RPA4798 or nsr:NS506_01180 or rpa:RPA1710 or aol:S58_21410 or msr:AU15_13745 or nsr:NS506_03296 or rpa:RPA1708 or psee:FRP1_20730 or nod:FOH10_16085 or cub:BJK06_16060 or rha:RHA1_ro10306 or nod:FOH10_11530 or nod:FOH10_29035 or gom:D7316_00515 or nsr:NS506_04634 or mrh:MycrhN_4251 or psey:GU243_03785 or boz:DBV39_08730 or sphk:SKP52_13620 or rpa:RPA1709 or fre:Franean1_4497 or nsr:NS506_02531 or nod:FOH10_11645 or nsr:NS506_04828 or rrs:RoseRS_2972 or nod:FOH10_33605.
- 1-Alcohol + NAD ⇌ RCHO + NADH + H+ in the cytosol. primary_alcohol:NAD+ oxidoreductase (EC 1.1.1.1, 1.1.1.71), encoded by bul:BW21_1944 or lkf:DNL43_05005 or roa:Pd630_LPD04269 or bxe:Bxe_C1266 or ncl:C5F47_08205 or scl:sce0475 or lil:LA_3354 or ret:RHE_CH00460 or nad:NCTC11293_05233 or nfa:NFA_38820 or nsr:NS506_05404 or nod:FOH10_02190 or nfa:NFA_35620 or fri:FraEuI1c_4356.
- H2O + NAD + RCHO ⇌ Fatty acid + NADH + 2 H+ in the cytosol. Aldehyde:NAD+ oxidoreductase (EC 1.2.1.3, 1.2.1.5), encoded by sld:T261_0279 or gor:KTR9_1017 or saln:SALB1_1965 or miz:BAB75_20785 or nod:FOH10_32775 or cgd:CR3_4330 or nod:FOH10_25510 or nsr:NS506_00422.
- cis,cis-3,6-Dodecadienoyl-CoA ⇌ trans,cis-Lauro-2,6-dienoyl-CoA in the cytosol. cis,cis-3,6-Dodecadienoyl-CoA delta3-cis-delta2-trans-isomerase (EC 5.3.3.8), encoded by noz:DMB37_01555 or nsr:NS506_07335.